Organism: Lupinus albus
Source: MapMan bin assignment (PLAZA 5.0)

SUN-WIP complex (7):
Lalb_Chr03g0032471, Lalb_Chr04g0259441, Lalb_Chr18g0048671, Lalb_Chr18g0048661, Lalb_Chr15g0079931, Lalb_Chr01g0007591, Lalb_Chr18g0048681

Myosin-SUN-WIP adaptor (4):
Lalb_Chr04g0258291, Lalb_Chr10g0099321, Lalb_Chr17g0336741, Lalb_Chr21g0318111

MapMan bin: Cytoskeleton organisation > nuclear dynamics > nuclear movement
Identifier: 20.4.2
Parent bin: Cytoskeleton organisation > nuclear dynamics
Child terms with annotated genes: Cytoskeleton organisation > nuclear dynamics > nuclear movement > SUN-WIP cytoskeleton-nucleoskeleton-linker complex (7); Cytoskeleton organisation > nuclear dynamics > nuclear movement > myosin-SUN-WIP adaptor (WIT) (4)
